cokagem C.okamuranus carotenoid curated: reductive acetyl coenzyme A pathway I (homoacetogenic bacteria)
Organism: Cladosiphon okamuranus
4 reactions and 8 genes.

1. 5,10-methylenetetrahydrofolate reductase (1.5.1.20-RXN)
   H+ + NADH + a 5,10-methylene-tetrahydrofolate => a 5-methyltetrahydrofolate + NAD+  (cytosol)
   Genes: (g17103.t1) or (g8702.t1) or (g9397.t1)

2. formate:tetrahydropteroylpolyglutamate ligase (FORMATETHFLIG-RXN)
   ATP + a tetrahydrofolate + formate <=> phosphate + ADP + an N10-formyl-tetrahydrofolate  (cytosol)
   Genes: g8713.t1

3. methenyltetrahydrofolate cyclohydrolase (METHENYLTHFCYCLOHYDRO-RXN)
   a 5,10-methenyltetrahydrofolate + H2O <=> an N10-formyl-tetrahydrofolate + H+  (cytosol)
   Genes: (g3398.t1) or (g8041.t1) or (g4304.t1) or (g8713.t1)

4. methylenetetrahydrofolate dehydrogenase (NADP+) (METHYLENETHFDEHYDROG-NADP-RXN)
   NADP+ + a 5,10-methylene-tetrahydrofolate <=> a 5,10-methenyltetrahydrofolate + NADPH  (cytosol)
   Genes: (g3398.t1) or (g11088.t1) or (g8041.t1) or (g4304.t1) or (g8713.t1)

Genes: g17103.t1, g8702.t1, g9397.t1, g8713.t1, g3398.t1, g8041.t1, g4304.t1, g11088.t1